2-deoxy-D-ribose 1-phosphate degradation in Aquimarina algiphila

Class: Carbohydrate degradation. Proteins placed by automatic annotation (unreviewed entries).

Sub-pathway: D-glyceraldehyde 3-phosphate and acetaldehyde from 2-deoxy-alpha-D-ribose 1-phosphate
Step 2 of 2: deoxyribose-phosphate aldolase (EC 4.1.2.4). Genes: deoC (FOF46_18970, A0A554VGM9)
  2-deoxy-D-ribose 5-phosphate = D-glyceraldehyde 3-phosphate + acetaldehyde [RHEA:12821]
